# Rap1 signaling pathway - Cavia porcellus (domestic guinea pig)
KEGG pathway cpoc04015
Organism: Cavia porcellus (domestic guinea pig) (Eukaryotes > Animals > Mammals > Rodents)
Derived from the reference map by orthology, which does not show that the pathway is active here.
Class: Environmental Information Processing > Signal transduction

Rap1 is a small GTPase that controls diverse processes, such as cell adhesion, cell-cell junction formation and cell polarity. Like all G proteins, Rap1 cycles between an inactive GDP-bound and an active GTP-bound conformation. A variety of extracellular signals control this cycle through the regulation of several unique guanine nucleotide exchange factors (GEFs) and GTPase activating proteins (GAPs). Rap1 plays a dominant role in the control of cell-cell and cell-matrix interactions by regulating the function of integrins and other adhesion molecules in various cell types. Rap1 also regulates MAP kinase (MAPK) activity in a manner highly dependent on the context of cell types.

Interactions and regulation (reference wiring, genes placed by orthology):
* Key: -> activation, -| inhibition, => induced expression, =| repressed expression, --- binding, -+- dissociation, ..> indirect effect, -/- lost interaction, ... state change.
* Drd2/Cnr1 -> Gnai1 group (Gnai1, Gnai2, Gnai3, Gnao1)
* Calcium cation --- Calml3 group (Calml3, Calml4, Calm1, Calml6, Calm3, Calm2, 100728625 [CALM], 100729712 [CALM])
* Calml3 group -> Adcy1 group (Adcy1, Adcy2, Adcy3, Adcy4, Adcy5, Adcy6, Adcy7, Adcy8, Adcy9)
* Adcy1 group -> 3',5'-Cyclic AMP
* 3',5'-Cyclic AMP -> Rapgef3/Rapgef4
* Rapgef3/Rapgef4 -> Rap1a/Rap1b/100713271 [RAP1B]
* Mras -| Rapgef5
* Rapgef5 -> Rap1a/Rap1b/100713271 [RAP1B]
* GDP --- Rap1a/Rap1b/100713271 [RAP1B]
* Dock4 -> Rap1a/Rap1b/100713271 [RAP1B]
* Rap1gap -> Rap1a/Rap1b/100713271 [RAP1B]
* Rap1a/Rap1b/100713271 [RAP1B] -> Apbb1ip; Arap3; the complex of Src + Farp2; the complex of Vav1/Vav3/Vav2 + Tiam1; Afdn; Krit1; Rgs14; Rassf5; Prkd2/Prkd3/Prkd1; Braf; Map2k3/Map2k6; Pik3cd group (Pik3cd, Pik3cb, Pik3ca, Pik3r3, Pik3r1, Pik3r2); Plce1
* Rap1a/Rap1b/100713271 [RAP1B] -| Id1; Ralgds
* Ralgds -> Rala/Ralb; Rac1/Rac2/Rac3
* Id1 -| Thbs1
* Arap3 -> Rhoa
* Rhoa -> Actg1/Actb
* Apbb1ip -> Tln1/Tln2; Pfn1 group (Pfn1, Pfn4, Pfn3, Pfn2, 101787807 [PFN]); Vasp/Enah/Evl
* Tln1/Tln2 -> Itga2b/Itgb3
* Vasp/Enah/Evl -> Actg1/Actb
* Pfn1 group -> Actg1/Actb
* the complex of Src + Farp2 -> Cdc42
* Cdc42 -> Actg1/Actb; the complex of Prkcz/Prkci + Pard6g/Pard6a/Pard6b + Pard3
* Rassf5 -> Itgal group (Itgal, Itgam, Itgb1, 100727919 [ITGB2], 100727643 [ITGB2])
* Rgs14 -> Itgal group
* Krit1 -> Ctnnb1
* Ctnnb1 -> Cdh1
* Afdn -> Ctnnd1
* Afdn -| Sipa1
* Sipa1 -> Rap1a/Rap1b/100713271 [RAP1B]
* Ctnnd1 -> Cdh1
* the complex of Vav1/Vav3/Vav2 + Tiam1 -> Rac1/Rac2/Rac3
* Rac1/Rac2/Rac3 -> the complex of Prkcz/Prkci + Pard6g/Pard6a/Pard6b + Pard3
* Pik3cd group -> Akt2/Akt1/Akt3
* Map2k3/Map2k6 -> Mapk11/Mapk14/Mapk13
* Braf -> Map2k1/Map2k2
* Map2k1/Map2k2 -> Mapk1/Mapk3 (phosphorylation)
* Prkd2/Prkd3/Prkd1 -> Itgal group
* F2r group (F2r, F2rl3, P2ry1, Fpr1, Lpar1, Lpar2, Lpar3, Lpar5, Adora2a, Adora2b) -> 100732158 [GNAS]/100732436 [GNAS]; Gnaq
* Gnaq -> Plcb4 group (Plcb4, Plcb2, Plcb3, Plcb1)
* Plcb4 group -> Diacylglycerol; Calcium cation
* Calcium cation -> Rasgrp2
* Rasgrp2 -> Rap1a/Rap1b/100713271 [RAP1B]
* Diacylglycerol -> Rasgrp3
* Rasgrp3 -> Rap1a/Rap1b/100713271 [RAP1B]
* 100732158 [GNAS]/100732436 [GNAS] -> Adcy1 group
* Sipa1l1 -> Rap1a/Rap1b/100713271 [RAP1B]
* Sipa1l2 -> Rap1a/Rap1b/100713271 [RAP1B]
* Egf group (Egf, Fgf1, Fgf2, Fgf5, Fgf10, Fgf16, Fgf6, Fgf17, Fgf7, Fgf18, Fgf20, Fgf9, Fgf3, Fgf4, Fgf22, Fgf21, Fgf23, Ngf, Ins, Igf1, Pdgfb, Pdgfc, Pdgfd, Csf1, Kitlg, Vegfa, Vegfb, Pgf, Vegfc, Vegfd, Hgf, Angpt1, Angpt2, Efna5, Efna1, Efna2, Efna4, Efna3, 100714243 [ANGPT4]) -> Egfr group (Egfr, Fgfr1, Fgfr2, Fgfr3, Fgfr4, Ngfr, Insr, Igf1r, Pdgfra, Pdgfrb, Csf1r, Kit, Flt1, Flt4, Kdr, Met, Tek, Epha2)
* Egfr group -> Plcb4 group; Crk/Crkl
* Crk/Crkl -> Rapgef1
* Rapgef1 -> Rap1a/Rap1b/100713271 [RAP1B]
* Cdh1 -> Rapgef1
* Bcar1 -> Crk/Crkl
* Ctnnb1 -> Magi1/Magi2/Magi3
* Magi1/Magi2/Magi3 -> Rapgef2 group (Rapgef2, Rapgef6, 100725604 [RAPGEF2], 100726875 [RAPGEF2], 100725331 [RAPGEF2])
* Rapgef2 group -> Rap1a/Rap1b/100713271 [RAP1B]
* Lat -> the complex of Lcp2 + Fyb1 + Skap1
* Plcg1 -> Diacylglycerol; Calcium cation
* Diacylglycerol -> Prkca/Prkcb/Prkcg
* Prkca/Prkcb/Prkcg -> Prkd2/Prkd3/Prkd1
* Prkd2/Prkd3/Prkd1 -> Rap1a/Rap1b/100713271 [RAP1B]
* the complex of Lcp2 + Skap1 -> Rap1a/Rap1b/100713271 [RAP1B]
* GTP --- Rap1a/Rap1b/100713271 [RAP1B]
* Hras group (Hras, Kras, Nras, Rras) -> Braf; Raf1; Plce1
* Hras group --- GTP
* Raf1 -> Map2k1/Map2k2

Genes:
* Rap1a (100713608): ras-related protein Rap-1A [K04353]
* 100713271: Ras-related protein Rap-1B [K07836]
* Rap1b (100734094): ras-related protein Rap-1b [K07836]
* Mras (100731678): ras-related protein M-Ras isoform X1 [K07831]
* Rapgef5 (100733128): rap guanine nucleotide exchange factor 5 [K08019]
* Dock4 (100716726): dedicator of cytokinesis protein 4 isoform X1 [K17697]
* Grin1 (100301989): glutamate receptor ionotropic, NMDA 1 isoform X4 [K05208]
* Grin2a (100727265): glutamate receptor ionotropic, NMDA 2A [K05209]
* Grin2b (100731840): LOW QUALITY PROTEIN: glutamate receptor ionotropic, NMDA 2B [K05210]
* Calml3 (100728342): calmodulin-like protein 3 [K02183]
* Calml4 (100730149): calmodulin-like protein 4 isoform X1 [K02183]
* Calm1 (100734544): calmodulin-1 [K02183]
* 100728625: calmodulin-4 [K02183]
* 100729712: calmodulin-like [K02183]
* Calml6 (106027819): LOW QUALITY PROTEIN: calmodulin-like protein 6 [K02183]
* Calm3 (100169692): calmodulin [K02183]
* Calm2 (100724214): calmodulin [K02183]
* F2r (100719323): proteinase-activated receptor 1 [K03914]
* F2rl3 (100730527): proteinase-activated receptor 4 [K04236]
* P2ry1 (100135592): P2Y purinoceptor 1 [K04270]
* Fpr1 (100712629): LOW QUALITY PROTEIN: fMet-Leu-Phe receptor [K04172]
* Lpar1 (100715007): lysophosphatidic acid receptor 1 isoform X1 [K04289]
* Lpar2 (100719671): lysophosphatidic acid receptor 2 [K04291]
* Lpar3 (100730869): lysophosphatidic acid receptor 3 [K04294]
* Lpar5 (100735335): lysophosphatidic acid receptor 5 [K08390]
* Adora2a (100135473): adenosine receptor A2a [K04266]
* Adora2b (100727842): adenosine receptor A2b [K04267]
* 100732158: guanine nucleotide-binding protein G(s) subunit alpha [K04632]
* 100732436: guanine nucleotide-binding protein G(s) subunit alpha [K04632]
* Adcy1 (100715672): adenylate cyclase type 1 [K08041; EC 4.6.1.1]
* Adcy2 (100731999): adenylate cyclase type 2 isoform X1 [K08042; EC 4.6.1.1]
* Adcy3 (100725667): adenylate cyclase type 3 [K08043; EC 4.6.1.1]
* Adcy4 (100715532): adenylate cyclase type 4 [K08044; EC 4.6.1.1]
* Adcy5 (100714732): adenylate cyclase type 5 isoform X1 [K08045; EC 4.6.1.1]
* Adcy6 (100731224): adenylate cyclase type 6 isoform X1 [K08046; EC 4.6.1.1]
* Adcy7 (100726699): adenylate cyclase type 7 [K08047; EC 4.6.1.1]
* Adcy8 (100722340): adenylate cyclase type 8 isoform X1 [K08048; EC 4.6.1.1]
* Adcy9 (100717226): adenylate cyclase type 9 isoform X2 [K08049; EC 4.6.1.1]
* Rapgef3 (100723672): rap guanine nucleotide exchange factor 3 [K08014]
* Rapgef4 (100730964): rap guanine nucleotide exchange factor 4 isoform X1 [K04351]
* Gnaq (100714586): guanine nucleotide-binding protein G(q) subunit alpha [K04634]
* Plcb4 (100729394): 1-phosphatidylinositol 4,5-bisphosphate phosphodiesterase beta-4 isoform X1 [K05858; EC 3.1.4.11]
* Plcb2 (100714143): 1-phosphatidylinositol 4,5-bisphosphate phosphodiesterase beta-2 isoform X4 [K05858; EC 3.1.4.11]
* Plcb3 (100727662): 1-phosphatidylinositol 4,5-bisphosphate phosphodiesterase beta-3 isoform X1 [K05858; EC 3.1.4.11]
* Plcb1 (100730572): 1-phosphatidylinositol 4,5-bisphosphate phosphodiesterase beta-1 isoform X1 [K05858; EC 3.1.4.11]
* Rasgrp3 (100712845): ras guanyl-releasing protein 3 isoform X1 [K12362]
* Rasgrp2 (100722152): RAS guanyl-releasing protein 2 isoform X1 [K12361]
* Egf (100714471): pro-epidermal growth factor isoform X1 [K04357]
* Fgf1 (100727152): fibroblast growth factor 1 isoform X2 [K18496]
* Fgf2 (100721182): fibroblast growth factor 2 isoform X1 [K18497]
* Fgf5 (100722934): fibroblast growth factor 5 isoform X2 [K04358]
* Fgf10 (100730085): fibroblast growth factor 10 [K04358]
* Fgf16 (100723648): fibroblast growth factor 16 [K04358]
* Fgf6 (100730876): fibroblast growth factor 6 [K04358]
* Fgf17 (100727356): fibroblast growth factor 17 isoform X1 [K04358]
* Fgf7 (100718957): fibroblast growth factor 7 [K04358]
* Fgf18 (100715152): fibroblast growth factor 18 [K04358]
* Fgf20 (100732836): LOW QUALITY PROTEIN: fibroblast growth factor 20 [K04358]
* Fgf9 (100727609): fibroblast growth factor 9 [K04358]
* Fgf3 (100716446): fibroblast growth factor 3 [K04358]
* Fgf4 (100730350): fibroblast growth factor 4 [K04358]
* Fgf22 (100721186): fibroblast growth factor 22 [K04358]
* Fgf21 (100728398): fibroblast growth factor 21 [K22429]
* Fgf23 (100717518): fibroblast growth factor 23 [K22428]
* Ngf (100733367): beta-nerve growth factor [K02582]
* Ins (100379579): insulin precursor [K04526]
* Igf1 (100135551): insulin-like growth factor I precursor [K05459]
* Pdgfb (100731469): platelet-derived growth factor subunit B isoform X4 [K17386]
* Pdgfc (100722571): platelet-derived growth factor C [K05450]
* Pdgfd (100713757): platelet-derived growth factor D isoform X1 [K05450]
* Csf1 (100732898): macrophage colony-stimulating factor 1 isoform X1 [K05453]
* Kitlg (100721734): kit ligand isoform X1 [K05461]
* Vegfa (100713483): vascular endothelial growth factor A isoform X2 [K05448]
* Vegfb (100724743): vascular endothelial growth factor B isoform X2 [K16858]
* Pgf (100734450): placenta growth factor isoform X3 [K16859]
* Vegfc (100724469): vascular endothelial growth factor C [K05449]
* Vegfd (100733371): LOW QUALITY PROTEIN: vascular endothelial growth factor D [K05449]
* Hgf (100730730): hepatocyte growth factor isoform X1 [K05460]
* Angpt1 (100716420): angiopoietin-1 isoform X1 [K05465]
* Angpt2 (100716962): angiopoietin-2 [K05466]
* 100714243: angiopoietin 4 [K05467]
* Efna5 (100735338): ephrin-A5 isoform X1 [K05462]
* Efna1 (100732408): ephrin-A1 [K05462]
* Efna2 (100734666): ephrin-A2 [K05462]
* Efna4 (100713685): ephrin-A4 [K05462]
* Efna3 (100714142): ephrin-A3 isoform X1 [K05462]
* Egfr (100725363): epidermal growth factor receptor [K04361; EC 2.7.10.1]
* Fgfr1 (100731156): fibroblast growth factor receptor 1 isoform X5 [K04362; EC 2.7.10.1]
* Fgfr2 (100379152): fibroblast growth factor receptor 2 [K05093; EC 2.7.10.1]
* Fgfr3 (100732948): fibroblast growth factor receptor 3 isoform X9 [K05094; EC 2.7.10.1]
* Fgfr4 (100733523): fibroblast growth factor receptor 4 isoform X4 [K05095; EC 2.7.10.1]
* Ngfr (100716626): tumor necrosis factor receptor superfamily member 16 [K02583]
* Insr (100718484): insulin receptor isoform X1 [K04527; EC 2.7.10.1]
* Igf1r (100734840): insulin-like growth factor 1 receptor [K05087; EC 2.7.10.1]
* Pdgfra (100726209): platelet-derived growth factor receptor alpha [K04363; EC 2.7.10.1]
* Pdgfrb (100726506): platelet-derived growth factor receptor beta isoform X2 [K05089; EC 2.7.10.1]
* Csf1r (100726053): macrophage colony-stimulating factor 1 receptor [K05090; EC 2.7.10.1]
* Kit (100726397): mast/stem cell growth factor receptor Kit [K05091; EC 2.7.10.1]
* Flt1 (100732326): vascular endothelial growth factor receptor 1 isoform X1 [K05096; EC 2.7.10.1]
* Flt4 (100715831): vascular endothelial growth factor receptor 3 isoform X1 [K05097; EC 2.7.10.1]
* Kdr (100726761): vascular endothelial growth factor receptor 2 [K05098; EC 2.7.10.1]
* Met (100718790): hepatocyte growth factor receptor [K05099; EC 2.7.10.1]
* Tek (100713324): angiopoietin-1 receptor [K05121; EC 2.7.10.1]
* Epha2 (100712747): ephrin type-A receptor 2 [K05103; EC 2.7.10.1]
* Crk (100718486): adapter molecule crk [K04438]
* Crkl (100723968): crk-like protein [K04438]
* Rapgef1 (100727953): rap guanine nucleotide exchange factor 1 isoform X2 [K06277]
* Bcar1 (100713475): breast cancer anti-estrogen resistance protein 1 [K05726]
* Cdh1 (100726210): cadherin-1 [K05689]
* Ctnnb1 (100732604): catenin beta-1 [K02105]
* Magi1 (100734036): LOW QUALITY PROTEIN: membrane-associated guanylate kinase, WW and PDZ domain-containing protein 1 [K05631]
* Magi2 (100726657): membrane-associated guanylate kinase, WW and PDZ domain-containing protein 2 [K05629]
* Magi3 (100716414): LOW QUALITY PROTEIN: membrane-associated guanylate kinase, WW and PDZ domain-containing protein 3 [K06112]
* 100725604: Rap guanine nucleotide exchange factor 2 [K08018]
* 100726875: Rap guanine nucleotide exchange factor 2 [K08018]
* 100725331: Rap guanine nucleotide exchange factor 2 [K08018]
* Rapgef2 (100725060): rap guanine nucleotide exchange factor 2 isoform X3 [K08018]
* Rapgef6 (100733383): LOW QUALITY PROTEIN: rap guanine nucleotide exchange factor 6 [K08020]
* Lat (100723774): linker for activation of T-cells family member 1 isoform X3 [K07362]
* Fyb1 (100715602): FYN-binding protein 1 isoform X1 [K17698]
* Lcp2 (100718602): lymphocyte cytosolic protein 2 [K07361]
* Skap1 (100720505): src kinase-associated phosphoprotein 1 [K17699]
* Plcg1 (100716986): 1-phosphatidylinositol 4,5-bisphosphate phosphodiesterase gamma-1 [K01116; EC 3.1.4.11]
* Prkca (100713627): protein kinase C alpha type [K02677; EC 2.7.11.13]
* Prkcb (100717697): protein kinase C beta type [K19662; EC 2.7.11.13]
* Prkcg (100733947): protein kinase C gamma type isoform X2 [K19663; EC 2.7.11.13]
* Prkd2 (100717067): serine/threonine-protein kinase D2 [K06070; EC 2.7.11.13]
* Prkd3 (100712662): serine/threonine-protein kinase D3 isoform X2 [K06070; EC 2.7.11.13]
* Prkd1 (100722138): LOW QUALITY PROTEIN: serine/threonine-protein kinase D1 [K06070; EC 2.7.11.13]
* Drd2 (100732584): D(2) dopamine receptor isoform X1 [K04145]
* Cnr1 (100169690): cannabinoid receptor 1 [K04277]
* Gnai1 (100135528): guanine nucleotide-binding protein G(i) subunit alpha-1 [K04630]
* Gnai2 (100135529): guanine nucleotide-binding protein G(i) subunit alpha-2 [K04630]
* Gnai3 (100135530): guanine nucleotide-binding protein G(k) subunit alpha [K04630]
* Gnao1 (100716648): guanine nucleotide-binding protein G(o) subunit alpha [K04534]
* Rap1gap (100725658): rap1 GTPase-activating protein 1 isoform X3 [K17700]
* Sipa1l1 (100725933): signal-induced proliferation-associated 1-like protein 1 isoform X1 [K17701]
* Sipa1 (100731279): signal-induced proliferation-associated protein 1 isoform X1 [K08013]
* Sipa1l2 (100732957): signal-induced proliferation-associated 1-like protein 2 isoform X3 [K17702]
* Sipa1l3 (100731274): signal-induced proliferation-associated 1-like protein 3 isoform X1 [K17703]
* Id1 (100734662): DNA-binding protein inhibitor ID-1 [K04680]
* Thbs1 (100727882): LOW QUALITY PROTEIN: thrombospondin-1 [K16857]
* Ralgds (100722725): ral guanine nucleotide dissociation stimulator isoform X2 [K08732]
* Rala (100718312): ras-related protein Ral-A isoform X2 [K07834]
* Ralb (100715093): ras-related protein Ral-B [K07835]
* Rac1 (100727219): ras-related C3 botulinum toxin substrate 1 isoform X2 [K04392]
* Rac2 (100731468): ras-related C3 botulinum toxin substrate 2 isoform X1 [K07860]
* Rac3 (100736181): ras-related C3 botulinum toxin substrate 3 isoform X1 [K07861]
* Apbb1ip (100734595): amyloid beta A4 precursor protein-binding family B member 1-interacting protein [K17704]
* Tln1 (100730922): talin-1 isoform X4 [K06271]
* Tln2 (100716884): talin-2 isoform X1 [K06271]
* Itga2b (100727374): LOW QUALITY PROTEIN: integrin alpha-IIb [K06476]
* Itgb3 (100731365): LOW QUALITY PROTEIN: integrin beta-3 [K06493]
* 101787807: profilin-1-like [K05759]
* Pfn1 (100723625): profilin-1 [K05759]
* Pfn4 (100719338): profilin-4 [K05759]
* Pfn3 (101787241): profilin-3 [K05759]
* Pfn2 (100717681): profilin-2 isoform X1 [K05759]
* Vasp (100722137): vasodilator-stimulated phosphoprotein isoform X1 [K06274]
* Enah (100720009): protein enabled homolog isoform X3 [K05746]
* Evl (100730315): ena/VASP-like protein isoform X2 [K23487]
* Actg1 (100731713): actin, cytoplasmic 2 [K05692]
* Actb (100135470): actin, cytoplasmic 1 [K05692]
* Arap3 (100721743): arf-GAP with Rho-GAP domain, ANK repeat and PH domain-containing protein 3 isoform X1 [K12490]
* Rhoa (100733542): transforming protein RhoA [K04513]
* Src (100728509): proto-oncogene tyrosine-protein kinase Src [K05704; EC 2.7.10.2]
* Farp2 (100724219): FERM, ARHGEF and pleckstrin domain-containing protein 2 [K06082]
* Cdc42 (100717195): cell division control protein 42 homolog isoform X2 [K04393]
* Vav1 (100713221): LOW QUALITY PROTEIN: proto-oncogene vav [K05730]
* Vav3 (100714719): guanine nucleotide exchange factor VAV3 isoform X2 [K05730]
* Vav2 (100728155): guanine nucleotide exchange factor VAV2 isoform X1 [K05730]
* Tiam1 (100735633): LOW QUALITY PROTEIN: T-lymphoma invasion and metastasis-inducing protein 1 [K05731]
* Pard3 (100721421): partitioning defective 3 homolog isoform X25 [K04237]
* Pard6g (100728300): partitioning defective 6 homolog gamma [K06093]
* Pard6a (100732023): partitioning defective 6 homolog alpha isoform X1 [K06093]
* Pard6b (100723981): partitioning defective 6 homolog beta [K06093]
* Prkcz (100734946): protein kinase C zeta type isoform X1 [K18952; EC 2.7.11.13]
* Prkci (100731983): protein kinase C iota type isoform X2 [K06069; EC 2.7.11.13]
* Afdn (100720687): afadin isoform X2 [K05702]
* Ctnnd1 (100734878): catenin delta-1 isoform X4 [K05690]
* Krit1 (100731041): krev interaction trapped protein 1 isoform X1 [K17705]
* Rgs14 (100728156): regulator of G-protein signaling 14 isoform X1 [K17706]
* Rassf5 (100716188): ras association domain-containing protein 5 isoform X1 [K08015]
* Itgal (100713143): integrin alpha-L [K05718]
* Itgam (100135561): LOW QUALITY PROTEIN: integrin alpha-M [K06461]
* 100727919: integrin beta-2 [K06464]
* 100727643: LOW QUALITY PROTEIN: integrin beta-2-like [K06464]
* Itgb1 (100719502): integrin beta-1 isoform X2 [K05719]
* Braf (100717765): LOW QUALITY PROTEIN: serine/threonine-protein kinase B-raf [K04365; EC 2.7.11.1]
* Raf1 (100720110): RAF proto-oncogene serine/threonine-protein kinase isoform X2 [K04366; EC 2.7.11.1]
* Map2k1 (100712888): dual specificity mitogen-activated protein kinase kinase 1 isoform X2 [K04368; EC 2.7.12.2]
* Map2k2 (100728923): dual specificity mitogen-activated protein kinase kinase 2 [K04369; EC 2.7.12.2]
* Mapk1 (100715180): mitogen-activated protein kinase 1 [K04371; EC 2.7.11.24]
* Mapk3 (100725692): mitogen-activated protein kinase 3 [K04371; EC 2.7.11.24]
* Map2k3 (100726100): dual specificity mitogen-activated protein kinase kinase 3 [K04432; EC 2.7.12.2]
* Map2k6 (100731419): dual specificity mitogen-activated protein kinase kinase 6 isoform X1 [K04433; EC 2.7.12.2]
* Mapk11 (100724974): mitogen-activated protein kinase 11 isoform X1 [K04441; EC 2.7.11.24]
* Mapk14 (100723285): mitogen-activated protein kinase 14 isoform X2 [K04441; EC 2.7.11.24]
* Mapk13 (100729280): mitogen-activated protein kinase 13 [K04441; EC 2.7.11.24]
* Pik3cd (100720622): phosphatidylinositol 4,5-bisphosphate 3-kinase catalytic subunit delta isoform isoform X1 [K00922; EC 2.7.1.153]
* Pik3cb (100727986): phosphatidylinositol 4,5-bisphosphate 3-kinase catalytic subunit beta isoform [K00922; EC 2.7.1.153]
* Pik3ca (100735084): LOW QUALITY PROTEIN: phosphatidylinositol 4,5-bisphosphate 3-kinase catalytic subunit alpha isoform [K00922; EC 2.7.1.153]
* Pik3r3 (100734206): phosphatidylinositol 3-kinase regulatory subunit gamma isoform X1 [K02649]
* Pik3r1 (100730242): LOW QUALITY PROTEIN: phosphatidylinositol 3-kinase regulatory subunit alpha [K02649]
* Pik3r2 (100734044): phosphatidylinositol 3-kinase regulatory subunit beta [K02649]
* Akt2 (100719925): RAC-beta serine/threonine-protein kinase [K04456; EC 2.7.11.1]
* Akt1 (100714724): RAC-alpha serine/threonine-protein kinase [K04456; EC 2.7.11.1]
* Akt3 (100724315): LOW QUALITY PROTEIN: RAC-gamma serine/threonine-protein kinase [K04456; EC 2.7.11.1]
* Plce1 (100721203): 1-phosphatidylinositol 4,5-bisphosphate phosphodiesterase epsilon-1 isoform X1 [K05860; EC 3.1.4.11]
* Hras (100735038): GTPase HRas isoform X1 [K02833]
* Kras (100716262): GTPase KRas isoform X3 [K07827]
* Nras (100135584): GTPase NRas [K07828]
* Rras (100725452): ras-related protein R-Ras [K07829]

Compounds on the reference map, across all species:
GDP; GTP; Calcium cation; Diacylglycerol; 3',5'-Cyclic AMP

Related pathways:
* MAPK signaling pathway; Ras signaling pathway; Calcium signaling pathway; PI3K-Akt signaling pathway; Focal adhesion; Adherens junction; T cell receptor signaling pathway; Regulation of actin cytoskeleton
